Organism: Cenchrus purpureus
Source: MapMan bin assignment (PLAZA 5.0)

Kinase (8):
GWHGAORA020579, GWHGAORA030344, GWHGAORA046059, GWHGAORA050237, GWHGAORA046062, GWHGAORA008945, GWHGAORA047327, GWHGAORA047337

Dehydrogenase (2):
GWHGAORA050845, GWHGAORA019715

Lysine (16):
GWHGAORA014219 GWHGAORA014240 GWHGAORA014430 GWHGAORA021772 GWHGAORA026923 GWHGAORA029223 GWHGAORA031136 GWHGAORA034855 GWHGAORA035022 GWHGAORA045297 GWHGAORA049562 GWHGAORA055281 GWHGAORA055668 GWHGAORA057241 GWHGAORA062754 GWHGAORA063984

Bifunctional homoserine dehydrogenase and kinase (3):
GWHGAORA002441, GWHGAORA008589, GWHGAORA036349

Homoserine kinase (1):
GWHGAORA061316

Methionine (46):
GWHGAORA053927, GWHGAORA004717, GWHGAORA042382, GWHGAORA017906, GWHGAORA011746, GWHGAORA014525, GWHGAORA041758, GWHGAORA004809, GWHGAORA064412, GWHGAORA023444, GWHGAORA063565, GWHGAORA059087, GWHGAORA017910, GWHGAORA065333, GWHGAORA056128, GWHGAORA051578, GWHGAORA056878, GWHGAORA017168, GWHGAORA019038, GWHGAORA039724, GWHGAORA026765, GWHGAORA020904, GWHGAORA011645, GWHGAORA055090, GWHGAORA034751,
GWHGAORA034558, GWHGAORA017907, GWHGAORA029632, GWHGAORA017908, GWHGAORA014667, GWHGAORA019058, GWHGAORA021933, GWHGAORA018058, GWHGAORA017675, GWHGAORA018057, GWHGAORA017911, GWHGAORA029683, GWHGAORA034760, GWHGAORA056135, GWHGAORA063548, GWHGAORA018042, GWHGAORA027700, GWHGAORA018043, GWHGAORA051545, GWHGAORA062269, GWHGAORA033206

Threonine (5):
GWHGAORA003772, GWHGAORA031842, GWHGAORA031990, GWHGAORA038734, GWHGAORA044449

Isoleucine (28):
GWHGAORA003957, GWHGAORA006858, GWHGAORA006947, GWHGAORA011487, GWHGAORA012361, GWHGAORA021855, GWHGAORA023789, GWHGAORA024368, GWHGAORA024385, GWHGAORA026819, GWHGAORA028252, GWHGAORA032234, GWHGAORA037312, GWHGAORA038893, GWHGAORA041415, GWHGAORA041446, GWHGAORA042564, GWHGAORA044138, GWHGAORA046751, GWHGAORA048949, GWHGAORA052893, GWHGAORA054065, GWHGAORA054115, GWHGAORA055158, GWHGAORA059217,
GWHGAORA059768, GWHGAORA062625, GWHGAORA064900

MapMan bin: Amino acid metabolism > biosynthesis > aspartate family > aspartate-derived amino acids
Identifier: 4.1.2.2
Parent bin: Amino acid metabolism > biosynthesis > aspartate family
Child terms with annotated genes: Amino acid metabolism > biosynthesis > aspartate family > aspartate-derived amino acids > aspartate kinase (8); Amino acid metabolism > biosynthesis > aspartate family > aspartate-derived amino acids > aspartate-semialdehyde dehydrogenase (2); Amino acid metabolism > biosynthesis > aspartate family > aspartate-derived amino acids > lysine (16); Amino acid metabolism > biosynthesis > aspartate family > aspartate-derived amino acids > bifunctional homoserine dehydrogenase and aspartate kinase (3); Amino acid metabolism > biosynthesis > aspartate family > aspartate-derived amino acids > homoserine kinase (1); Amino acid metabolism > biosynthesis > aspartate family > aspartate-derived amino acids > methionine (46); Amino acid metabolism > biosynthesis > aspartate family > aspartate-derived amino acids > threonine (5); Amino acid metabolism > biosynthesis > aspartate family > aspartate-derived amino acids > isoleucine (28)
